One subsystem of EMBL GEMs Clostridium paradoxum JW YL 7 DSM 7308, a genome-scale metabolic model of Clostridium paradoxum JW YL 7 DSM 7308: 4 reactions and 4 genes.
The model file names no subsystems; reactions are grouped by the subsystem or pathway that their identifiers have in BiGG, VMH, KEGG or MetaCyc, so a group may be only a fragment of its pathway.

- DCMP + H+ + H2O <=> DUMP + Ammonium in the cytosol. DCMP deaminase (EC 3.5.4.12), encoded by WP_066071556.1.
- Cytosine + Alpha-D-Ribose 1-phosphate => Cytidine + Phosphate in the cytosol. Pyrimidine-nucleoside phosphorylase (cytosine) (EC 2.4.2.2), encoded by WP_066069232.1.
- Cytidine + ITP => CMP + H+ + IDP in the cytosol. ITP:cytidine 5'-phosphotransferase (EC 2.7.1.48), encoded by WP_066072341.1.
- ITP + Uridine => H+ + IDP + UMP in the cytosol. Uridine kinase (ITP:Uridine) (EC 2.7.1.48), encoded by WP_066068183.1 or WP_066072341.1.

Subsystem: Pyrimidine metabolism